Organism: Luteithermobacter gelatinilyticus MEBiC09520, genome GCF_005849285.1 (Alphaproteobacteria); 17 of 20 orthologous groups of one pathway present.

- PurF, Glutamine phosphoribosylpyrophosphate amidotransferase (COG0034; EC 2.4.2.14): FE788_RS07800 (WP_210413817.1, 516 aa)
  5-phospho-beta-D-ribosylamine + L-glutamate + diphosphate = 5-phospho-alpha-D-ribose 1-diphosphate + L-glutamine + H2O
- PurD, Phosphoribosylamine-glycine ligase (COG0151; EC 6.3.4.13): FE788_RS11715 (WP_138380813.1, 426 aa)
  5-phospho-beta-D-ribosylamine + glycine + ATP = N(1)-(5-phospho-beta-D-ribosyl)glycinamide + ADP + phosphate + H(+)
- PurN, Folate-dependent phosphoribosylglycinamide formyltransferase (COG0299; EC 2.1.2.2): FE788_RS07665 (WP_138380080.1, 222 aa)
  N(1)-(5-phospho-beta-D-ribosyl)glycinamide + (6R)-10-formyltetrahydrofolate = N(2)-formyl-N(1)-(5-phospho-beta-D-ribosyl)glycinamide + (6S)-5,6,7,8-tetrahydrofolate + H(+)
- PurU, Formyltetrahydrofolate hydrolase (COG0788; EC 3.5.1.10): FE788_RS10715 (WP_138380634.1, 283 aa)
  (6R)-10-formyltetrahydrofolate + H2O = (6S)-5,6,7,8-tetrahydrofolate + formate + H(+)
- PurL1, Phosphoribosylformylglycinamidine (FGAM) synthase, synthetase domain (COG0046; EC 6.3.5.3): FE788_RS07420 (WP_138380031.1, 736 aa)
  N(2)-formyl-N(1)-(5-phospho-beta-D-ribosyl)glycinamide + L-glutamine + ATP + H2O = 2-formamido-N(1)-(5-O-phospho-beta-D-ribosyl)acetamidine + L-glutamate + ADP + phosphate + H(+)
- PurL2, Phosphoribosylformylglycinamidine (FGAM) synthase, glutamine amidotransferase domain (COG0047; EC 6.3.5.3): FE788_RS07415 (WP_138380030.1, 229 aa)
  N(2)-formyl-N(1)-(5-phospho-beta-D-ribosyl)glycinamide + L-glutamine + ATP + H2O = 2-formamido-N(1)-(5-O-phospho-beta-D-ribosyl)acetamidine + L-glutamate + ADP + phosphate + H(+)
- PurS, Phosphoribosylformylglycinamidine (FGAM) synthase, PurS subunit (COG1828; EC 6.3.5.3): FE788_RS07410 (WP_138380029.1, 79 aa)
  N(2)-formyl-N(1)-(5-phospho-beta-D-ribosyl)glycinamide + L-glutamine + ATP + H2O = 2-formamido-N(1)-(5-O-phospho-beta-D-ribosyl)acetamidine + L-glutamate + ADP + phosphate + H(+)
- PurM, Phosphoribosylaminoimidazole (AIR) synthetase (COG0150; EC 6.3.3.1): FE788_RS07660 (WP_138380079.1, 372 aa)
  2-formamido-N(1)-(5-O-phospho-beta-D-ribosyl)acetamidine + ATP = 5-amino-1-(5-phospho-beta-D-ribosyl)imidazole + ADP + phosphate + H(+)
- PurK, Phosphoribosylaminoimidazole carboxylase (NCAIR synthetase) (COG0026; EC 6.3.4.18): FE788_RS02355 (WP_210414102.1, 363 aa)
  5-amino-1-(5-phospho-beta-D-ribosyl)imidazole + hydrogencarbonate + ATP = 5-carboxyamino-1-(5-phospho-D-ribosyl)imidazole + ADP + phosphate + 2 H(+)
- PurE, Phosphoribosylcarboxyaminoimidazole (NCAIR) mutase (COG0041; EC 5.4.99.18): FE788_RS02350 (WP_138379125.1, 164 aa)
  5-carboxyamino-1-(5-phospho-D-ribosyl)imidazole + H(+) = 5-amino-1-(5-phospho-D-ribosyl)imidazole-4-carboxylate
- PurC, Phosphoribosylaminoimidazole-succinocarboxamide (SAICAR) synthase (COG0152; EC 6.3.2.6): FE788_RS07405 (WP_138380028.1, 248 aa)
  5-amino-1-(5-phospho-D-ribosyl)imidazole-4-carboxylate + L-aspartate + ATP = (2S)-2-[5-amino-1-(5-phospho-beta-D-ribosyl)imidazole-4-carboxamido]succinate + ADP + phosphate + 2 H(+)
- PurB, Adenylosuccinate lyase (COG0015; EC 4.3.2.2): FE788_RS05690 (WP_138379736.1, 431 aa)
  (1) N(6)-(1,2-dicarboxyethyl)-AMP = fumarate + AMP. (2) (2S)-2-[5-amino-1-(5-phospho-beta-D-ribosyl)imidazole-4-carboxamido]succinate = 5-amino-1-(5-phospho-beta-D-ribosyl)imidazole-4-carboxamide + fumarate
- PurH, Phosphoribosylaminoimidazolecarboxamide formyltransferase (AICAR transformylase) (COG0138; EC 2.1.2.3): FE788_RS13840 (WP_138381194.1, 533 aa)
  (6R)-10-formyltetrahydrofolate + 5-amino-1-(5-phospho-beta-D-ribosyl)imidazole-4-carboxamide = 5-formamido-1-(5-phospho-D-ribosyl)imidazole-4-carboxamide + (6S)-5,6,7,8-tetrahydrofolate
- PurA, Adenylosuccinate synthase (COG0104; EC 6.3.4.4): FE788_RS02115 (WP_138379081.1, 435 aa)
  IMP + L-aspartate + GTP = N(6)-(1,2-dicarboxyethyl)-AMP + GDP + phosphate + 2 H(+)
- GuaB, IMP dehydrogenase/GMP reductase (COG0516; EC 1.1.1.205): FE788_RS07840 (WP_210413819.1, 486 aa)
  IMP + NAD(+) + H2O = XMP + NADH + H(+)
- GuaA1, GMP synthase, glutamine amidotransferase domain (COG0518; EC 6.3.5.2): FE788_RS07830 (WP_138380110.1, 515 aa), FE788_RS10315 (WP_210413893.1, 277 aa)
  XMP + L-glutamine + ATP + H2O = GMP + L-glutamate + AMP + diphosphate + 2 H(+)
- GuaA2, GMP synthase, PP-ATPase domain/subunit (COG0519; EC 6.3.5.2): FE788_RS07830 (WP_138380110.1, 515 aa)
  XMP + L-glutamine + ATP + H2O = GMP + L-glutamate + AMP + diphosphate + 2 H(+)
Not found in this genome: PurT (COG0027), PurP (COG1759), PurO (COG3363)

Pathway or system: Purine biosynthesis.
